MapMan bin: Cellular respiration > oxidative phosphorylation > NADH dehydrogenase complex > non-core modules > alpha subcomplex > component NDUFA8/PGIV
Species: Arabidopsis thaliana
Database: MapMan bin assignment (MapMan store resource 532)
Identifier: 2.4.1.4.1.7
Parent bin: Cellular respiration > oxidative phosphorylation > NADH dehydrogenase complex > non-core modules > alpha subcomplex

Genes assigned to this bin (2):
- AT3G06310 (Cox19-like CHCH family protein)
- AT5G18800 (Cox19-like CHCH family protein)
